Glycerol degradation via glycerol kinase pathway in Phallusia mammillata

Class: Polyol metabolism. Proteins placed by automatic annotation (unreviewed entries).

Sub-pathway: sn-glycerol 3-phosphate from glycerol
Step 1 of 1: glycerol kinase (EC 2.7.1.30). Genes: Dgkh (A0A6F9DA57)
  glycerol + ATP = sn-glycerol 3-phosphate + ADP + H(+) [RHEA:21644]

Not placed at a step:
Other members. Genes: Gk5 (A0A6F9DEA4)
